androgen signaling pathway
Rattus rattus, Rat Genome Database Pathway Ontology annotations

Androgens are C19 steroids that constitutes the male sex hormones. They are also the precursors of female sex hormones, the estrogens. Testosterone and its more potent metabolite, dihydrotestosterone bind to androgen receptors to then translocate to the nucleus and activate the transcription of target genes. Many regulators, both activators and repressors, have been identified. Upregulation of receptor activity has been implicated in prostate cancer.

Identifier: PW:0000564
Parent terms: is a sex steroids signaling pathway; is a transcription factor mediated signaling pathway; is a transcription pathway via transcription factor mediated signaling
Child terms with annotated genes: altered androgen signaling pathway (3)
Evidence codes: ISO sequence orthology

Genes annotated directly (16):
- Hsp90ab1 (heat shock protein 90 alpha family class B member 1): ISO PMID:16356826
- Ncoa2 (nuclear receptor coactivator 2): ISO PMID:17163421
- Prmt1 (protein arginine methyltransferase 1): ISO PMID:17163421
- Crebbp (CREB binding lysine acetyltransferase): ISO PMID:17163421
- Hspa8 (heat shock protein family A (Hsp70) member 8): ISO PMID:16356826
- Ncoa1 (nuclear receptor coactivator 1): ISO PMID:17163421
- St13 (ST13 Hsp70 interacting protein): ISO PMID:16356826
- Ar (androgen receptor): ISO PMID:16356826
- Carm1 (coactivator associated arginine methyltransferase 1): ISO PMID:17163421
- Pias2 (protein inhibitor of activated STAT 2): ISO PMID:9920921
- Hsp90aa1 (heat shock protein 90 alpha family class A member 1): ISO PMID:16356826
- Dnaja2 (DnaJ heat shock protein family (Hsp40) member A2): ISO PMID:16356826
- Ep300 (EP300 lysine acetyltransferase): ISO PMID:17163421
- Stip1 (stress induced phosphoprotein 1): ISO PMID:16356826
- Ncor2 (nuclear receptor corepressor 2): ISO PMID:17163421
- Ncoa3 (nuclear receptor coactivator 3): ISO PMID:17163421
